Organism: Oryza sativa ssp. japonica
Source: MapMan bin assignment (PLAZA 5.0)

Genes assigned to this bin (1):
- LOC4347220 (uncharacterized LOC4347220)

MapMan bin: Protein translocation > chloroplast > inner envelope Sec2 post-import insertion system > component SecE2
Identifier: 23.1.4.3
Parent bin: Protein translocation > chloroplast > inner envelope Sec2 post-import insertion system
